Organism: Eragrostis curvula
Source: MapMan bin assignment (PLAZA 5.0)

Genes assigned to this bin (4):
EJB05_31464, EJB05_31466, EJB05_42502, EJB05_42526

MapMan bin: RNA biosynthesis > RNA polymerase II-dependent transcription > transcription co-activation > TFIId complex > component TAF15
Identifier: 15.3.4.2.10
Parent bin: RNA biosynthesis > RNA polymerase II-dependent transcription > transcription co-activation > TFIId complex
